Multi-process regulation > UPR (Unfolded Protein Response) signalling > IRE1-bZIP60 pathway > bifunctional protein kinase and ribonuclease (IRE1)
Solanum lycopersicum, MapMan bin assignment (MapMan store resource 539)

Identifier: 27.11.1.1
Parent bin: Multi-process regulation > UPR (Unfolded Protein Response) signalling > IRE1-bZIP60 pathway

Genes assigned to this bin (2):
- LOC101262583 (serine/threonine-protein kinase/endoribonuclease IRE1a)
- LOC101263702 (serine/threonine-protein kinase/endoribonuclease IRE1b-like)
